Spermidine biosynthesis in Actinomadura geliboluensis

Class: Amine and polyamine biosynthesis. Proteins placed by automatic annotation (unreviewed entries).

Sub-pathway: spermidine from putrescine
Step 1 of 1: spermidine synthase (EC 2.5.1.16). Genes: speE (ETD96_25790, A0A5S4GMF2)
  S-adenosyl 3-(methylsulfanyl)propylamine + putrescine = S-methyl-5'-thioadenosine + spermidine + H(+) [RHEA:12721]
